Organism: Galdieria sulphuraria
Source: MapMan bin assignment (Mercator4 X4, Ensembl Plants 39)

Cytosolic glucanotransferase (1):
- Gasu_34050 (4-alpha-glucanotransferase)

Cytosolic alpha-glucan phosphorylase (2):
- Gasu_26320 (starch phosphorylase)
- Gasu_53650 (starch phosphorylase)

MapMan bin: Carbohydrate metabolism > starch metabolism > degradation > maltose metabolism
Identifier: 3.2.2.5
Parent bin: Carbohydrate metabolism > starch metabolism > degradation
Child terms with annotated genes: Carbohydrate metabolism > starch metabolism > degradation > maltose metabolism > cytosolic glucanotransferase (1); Carbohydrate metabolism > starch metabolism > degradation > maltose metabolism > cytosolic alpha-glucan phosphorylase (2)
